Organism: Cucumis sativus. Proteins placed by automatic annotation (unreviewed entries).

Sub-pathway: L-phenylalanine from L-arogenate
Step 1 of 1: arogenate dehydratase (EC 4.2.1.91). Genes: Csa_6G151110 (A0A0A0KBP4), Csa_1G145970 (A0A0A0LSK5), Csa_1G145980 (A0A0A0LVN8)
  L-arogenate + H(+) = L-phenylalanine + CO2 + H2O [RHEA:12536]

Sub-pathway: phenylpyruvate from prephenate
Step 1 of 1: prephenate dehydratase (EC 4.2.1.51); arogenate dehydratase (EC 4.2.1.91). Genes: Csa_6G289730 (A0A0A0KC41), Csa_6G513690 (A0A0A0KHC0), Csa_2G417830 (A0A0A0LMV0)
  prephenate + H(+) = 3-phenylpyruvate + CO2 + H2O [RHEA:21648]
  L-arogenate + H(+) = L-phenylalanine + CO2 + H2O [RHEA:12536]

Pathway: L-phenylalanine biosynthesis (amino-acid biosynthesis) in Cucumis sativus.
